Organism: Eragrostis tef
Source: PlantRegMap (part 1 of 2)
Method: promoter scan with the factor's binding motif, no further support

Genes with the motif in their promoter (1351):
maker-scaffold2811-snap-gene-0.32, maker-scaffold958-augustus-gene-0.42, maker-scaffold1290-snap-gene-0.49, maker-scaffold9623-augustus-gene-0.29, maker-scaffold7505-augustus-gene-0.34, maker-scaffold3159-augustus-gene-1.42, maker-scaffold3894-augustus-gene-0.15, maker-scaffold1119-augustus-gene-1.30, augustus_masked-scaffold4168-abinit-gene-0.7, maker-scaffold941-snap-gene-0.40, maker-scaffold982-snap-gene-0.46, snap_masked-scaffold1697-abinit-gene-1.21, maker-scaffold458-snap-gene-1.48, maker-scaffold483-augustus-gene-0.5, maker-scaffold8644-snap-gene-0.22, maker-scaffold14657-snap-gene-0.3, maker-scaffold2092-augustus-gene-1.22, augustus_masked-scaffold3774-abinit-gene-2.4, maker-scaffold2871-augustus-gene-1.39, maker-scaffold2813-snap-gene-0.24, maker-scaffold2227-augustus-gene-1.42, augustus_masked-scaffold2449-abinit-gene-0.0, maker-scaffold10705-augustus-gene-0.12, maker-scaffold6283-augustus-gene-0.24, maker-scaffold1984-augustus-gene-0.34,
maker-scaffold6703-augustus-gene-0.8, maker-scaffold1904-snap-gene-0.49, maker-scaffold8193-augustus-gene-0.19, maker-scaffold9-augustus-gene-0.30, augustus_masked-scaffold6799-abinit-gene-0.5, maker-scaffold5754-augustus-gene-0.21, maker-scaffold409-augustus-gene-0.37, maker-scaffold4184-augustus-gene-0.39, maker-scaffold1358-augustus-gene-0.27, maker-scaffold3168-augustus-gene-0.10, maker-scaffold462-snap-gene-3.50, maker-scaffold13037-augustus-gene-0.3, maker-scaffold1064-augustus-gene-3.14, maker-scaffold830-augustus-gene-0.27, maker-scaffold972-snap-gene-0.38, maker-scaffold6369-augustus-gene-1.26, maker-scaffold6740-snap-gene-1.20, maker-scaffold4610-augustus-gene-0.42, maker-scaffold357-snap-gene-0.46, maker-scaffold5510-snap-gene-0.30, maker-scaffold2112-snap-gene-0.38, maker-scaffold2025-augustus-gene-3.32, snap_masked-scaffold4539-abinit-gene-0.1, augustus_masked-scaffold4752-abinit-gene-2.0, maker-scaffold1820-snap-gene-1.40,
snap_masked-C8369629-abinit-gene-0.0, maker-scaffold17692-snap-gene-0.17, maker-scaffold1142-snap-gene-1.42, maker-scaffold7842-snap-gene-2.46, maker-scaffold972-snap-gene-1.26, augustus_masked-scaffold5129-abinit-gene-0.3, maker-scaffold2718-augustus-gene-0.34, maker-scaffold9144-snap-gene-0.21, maker-scaffold4605-augustus-gene-0.31, maker-scaffold6039-augustus-gene-0.30, maker-scaffold12179-snap-gene-0.18, maker-scaffold5780-snap-gene-1.79, maker-scaffold3585-augustus-gene-0.20, maker-scaffold10091-augustus-gene-0.19, augustus_masked-scaffold5937-abinit-gene-0.2, maker-scaffold126-snap-gene-2.11, maker-scaffold983-augustus-gene-0.33, maker-scaffold130-snap-gene-0.34, maker-scaffold710-snap-gene-0.36, maker-scaffold315-augustus-gene-1.38, maker-scaffold131-snap-gene-0.29, maker-scaffold5067-snap-gene-0.34, maker-scaffold3739-augustus-gene-0.33, maker-scaffold7884-augustus-gene-0.34, maker-scaffold3896-snap-gene-0.37,
maker-scaffold2045-augustus-gene-1.30, snap_masked-scaffold5009-abinit-gene-0.17, maker-scaffold4944-snap-gene-1.51, snap_masked-scaffold15847-abinit-gene-0.22, snap_masked-scaffold6518-abinit-gene-1.14, maker-scaffold6812-augustus-gene-1.30, maker-scaffold613-snap-gene-0.41, snap_masked-scaffold8292-abinit-gene-0.23, maker-scaffold5968-snap-gene-0.10, maker-scaffold4033-augustus-gene-0.44, snap_masked-scaffold11922-abinit-gene-0.16, snap_masked-scaffold9688-abinit-gene-0.11, maker-scaffold5744-snap-gene-0.33, maker-scaffold10805-augustus-gene-0.15, maker-scaffold2994-snap-gene-0.48, maker-scaffold5713-augustus-gene-0.10, maker-scaffold5565-snap-gene-0.38, maker-scaffold4103-augustus-gene-0.22, maker-scaffold9432-augustus-gene-0.19, maker-scaffold6040-snap-gene-1.43, maker-scaffold4687-snap-gene-1.55, maker-scaffold4895-augustus-gene-1.18, maker-scaffold5011-augustus-gene-0.8, maker-scaffold6397-snap-gene-0.12, maker-scaffold1734-augustus-gene-0.32,
maker-scaffold352-augustus-gene-0.30, maker-scaffold5440-augustus-gene-0.27, maker-scaffold2678-snap-gene-0.39, maker-scaffold984-augustus-gene-0.39, maker-scaffold3419-augustus-gene-1.23, maker-scaffold3876-snap-gene-0.19, maker-scaffold2391-augustus-gene-0.29, maker-scaffold1384-snap-gene-0.22, maker-scaffold2107-snap-gene-0.28, maker-scaffold5286-augustus-gene-0.50, maker-scaffold10066-augustus-gene-0.7, augustus_masked-scaffold507-abinit-gene-0.3, maker-scaffold775-snap-gene-0.22, maker-scaffold1822-augustus-gene-1.45, maker-scaffold8444-augustus-gene-0.35, maker-scaffold2018-snap-gene-2.29, maker-scaffold5823-snap-gene-0.20, snap_masked-scaffold822-abinit-gene-0.19, maker-scaffold5469-snap-gene-0.13, maker-scaffold494-augustus-gene-1.28, maker-scaffold10016-snap-gene-0.12, maker-scaffold2209-augustus-gene-0.30, maker-scaffold3028-snap-gene-0.33, maker-scaffold3091-augustus-gene-0.38, maker-scaffold3153-augustus-gene-1.34,
maker-scaffold914-snap-gene-0.41, maker-scaffold2788-augustus-gene-1.35, snap_masked-scaffold13192-abinit-gene-0.0, maker-scaffold500-augustus-gene-0.36, maker-scaffold456-augustus-gene-1.39, snap_masked-scaffold1977-abinit-gene-0.9, maker-scaffold890-snap-gene-0.36, maker-scaffold7001-snap-gene-0.25, maker-scaffold9750-snap-gene-0.50, maker-scaffold6349-snap-gene-0.25, maker-scaffold4836-augustus-gene-1.15, maker-scaffold2666-augustus-gene-0.25, augustus_masked-scaffold5871-abinit-gene-0.8, snap_masked-scaffold1751-abinit-gene-1.10, maker-scaffold1947-augustus-gene-0.12, augustus_masked-scaffold8110-abinit-gene-0.1, snap_masked-scaffold857-abinit-gene-0.15, maker-scaffold5975-snap-gene-0.60, snap_masked-scaffold786-abinit-gene-2.12, maker-scaffold8674-augustus-gene-0.14, maker-scaffold6052-snap-gene-0.46, maker-scaffold3288-augustus-gene-0.35, maker-scaffold2387-augustus-gene-0.22, maker-scaffold6646-augustus-gene-0.47, maker-scaffold9896-augustus-gene-0.29,
maker-scaffold2312-augustus-gene-0.30, maker-scaffold10630-augustus-gene-0.36, maker-scaffold1894-augustus-gene-0.32, maker-scaffold1884-augustus-gene-0.18, maker-scaffold5610-snap-gene-0.33, snap_masked-scaffold3652-abinit-gene-0.22, maker-scaffold1532-snap-gene-0.31, augustus_masked-scaffold48-abinit-gene-1.7, maker-scaffold1702-augustus-gene-1.8, maker-scaffold3714-snap-gene-1.34, maker-scaffold3153-augustus-gene-1.44, maker-scaffold223-augustus-gene-0.24, maker-scaffold1699-snap-gene-0.12, maker-scaffold5625-augustus-gene-0.33, maker-scaffold1309-snap-gene-2.51, maker-scaffold10705-snap-gene-0.15, maker-scaffold184-snap-gene-1.28, maker-scaffold553-augustus-gene-2.38, maker-scaffold8012-augustus-gene-1.37, snap_masked-scaffold3460-abinit-gene-2.11, maker-scaffold12876-snap-gene-0.27, maker-scaffold3040-augustus-gene-0.36, snap_masked-scaffold3880-abinit-gene-0.16, maker-scaffold94-augustus-gene-0.43, augustus_masked-scaffold2910-abinit-gene-2.5,
maker-scaffold1356-augustus-gene-0.26, snap_masked-scaffold2463-abinit-gene-0.15, maker-scaffold806-snap-gene-2.36, maker-scaffold254-augustus-gene-0.25, maker-scaffold4585-augustus-gene-1.32, maker-scaffold462-augustus-gene-3.41, maker-scaffold280-snap-gene-1.34, maker-scaffold629-snap-gene-3.30, maker-scaffold6398-snap-gene-1.15, maker-scaffold105-snap-gene-0.36, augustus_masked-scaffold1080-abinit-gene-0.2, maker-scaffold3780-augustus-gene-1.29, maker-scaffold15-snap-gene-0.49, maker-scaffold3901-snap-gene-1.44, snap_masked-scaffold4944-abinit-gene-0.10, maker-scaffold3203-augustus-gene-0.30, snap_masked-scaffold419-abinit-gene-0.14, maker-scaffold3223-augustus-gene-0.34, maker-scaffold2912-augustus-gene-0.28, maker-scaffold5200-snap-gene-0.37, augustus_masked-scaffold4237-abinit-gene-0.2, maker-scaffold8957-snap-gene-0.14, maker-scaffold1894-augustus-gene-1.34, maker-scaffold5761-snap-gene-1.20, maker-scaffold1669-snap-gene-3.41,
snap_masked-scaffold1532-abinit-gene-0.16, maker-scaffold756-augustus-gene-0.41, maker-scaffold6383-augustus-gene-1.40, maker-scaffold12876-augustus-gene-0.21, maker-scaffold683-augustus-gene-0.46, maker-scaffold7619-snap-gene-0.47, augustus_masked-scaffold1109-abinit-gene-1.5, snap_masked-scaffold1850-abinit-gene-2.18, maker-scaffold15065-augustus-gene-0.11, maker-scaffold4866-augustus-gene-0.24, maker-scaffold718-augustus-gene-0.46, maker-scaffold11985-snap-gene-0.15, maker-scaffold3152-augustus-gene-0.20, maker-scaffold4353-augustus-gene-0.29, maker-scaffold446-snap-gene-0.38, maker-scaffold4643-augustus-gene-0.10, maker-scaffold2204-augustus-gene-0.30, augustus_masked-scaffold181-abinit-gene-0.5, snap_masked-scaffold762-abinit-gene-3.9, maker-scaffold1667-augustus-gene-0.40, maker-scaffold7871-snap-gene-0.29, snap_masked-scaffold1344-abinit-gene-1.40, maker-scaffold1750-augustus-gene-1.35, snap_masked-scaffold7115-abinit-gene-0.12, augustus_masked-scaffold9162-abinit-gene-0.14,
maker-scaffold2028-augustus-gene-2.26, maker-scaffold2261-snap-gene-0.41, maker-scaffold1164-augustus-gene-0.24, maker-scaffold3973-augustus-gene-1.35, maker-scaffold431-augustus-gene-0.18, maker-scaffold7842-augustus-gene-1.31, augustus_masked-scaffold6546-abinit-gene-0.5, maker-scaffold1097-snap-gene-0.36, maker-scaffold3716-snap-gene-1.31, maker-scaffold84-snap-gene-0.49, maker-scaffold902-augustus-gene-1.28, maker-scaffold418-augustus-gene-0.9, maker-scaffold5640-augustus-gene-0.28, maker-scaffold2692-augustus-gene-0.26, snap_masked-scaffold256-abinit-gene-1.22, maker-scaffold2815-snap-gene-0.30, augustus_masked-scaffold5645-abinit-gene-0.3, maker-scaffold4589-snap-gene-0.38, maker-scaffold9193-augustus-gene-1.14, maker-scaffold181-augustus-gene-3.37, maker-scaffold2025-snap-gene-3.44, maker-scaffold2510-augustus-gene-0.31, augustus_masked-scaffold3771-abinit-gene-0.7, maker-scaffold5780-snap-gene-1.74, maker-scaffold254-augustus-gene-2.25,
maker-scaffold5161-snap-gene-0.20, snap_masked-scaffold13328-abinit-gene-0.1, maker-scaffold1886-augustus-gene-1.43, maker-scaffold13848-snap-gene-0.11, maker-scaffold5345-augustus-gene-1.32, augustus_masked-scaffold8228-abinit-gene-0.10, maker-scaffold1614-augustus-gene-1.34, maker-scaffold4910-snap-gene-1.35, augustus_masked-scaffold5567-abinit-gene-1.10, maker-scaffold1795-augustus-gene-2.43, maker-scaffold647-snap-gene-1.32, maker-scaffold2575-augustus-gene-1.23, snap_masked-scaffold3529-abinit-gene-0.7, maker-scaffold12706-snap-gene-0.54, snap_masked-scaffold879-abinit-gene-1.18, maker-scaffold6095-augustus-gene-1.8, maker-scaffold48-augustus-gene-0.27, maker-scaffold8284-snap-gene-0.15, maker-scaffold3550-snap-gene-2.45, maker-scaffold1156-augustus-gene-2.32, maker-scaffold11926-snap-gene-0.29, snap_masked-scaffold6382-abinit-gene-0.11, maker-scaffold3569-snap-gene-0.41, maker-scaffold1016-snap-gene-0.25, maker-scaffold12356-snap-gene-0.15,
maker-scaffold2678-snap-gene-2.34, maker-scaffold3564-augustus-gene-0.28, snap_masked-scaffold1091-abinit-gene-0.25, maker-scaffold2662-augustus-gene-3.13, maker-scaffold8631-snap-gene-0.5, maker-scaffold3350-augustus-gene-0.29, maker-scaffold7892-snap-gene-0.46, maker-scaffold5479-snap-gene-0.9, maker-scaffold6436-augustus-gene-0.20, maker-scaffold1304-augustus-gene-1.46, maker-scaffold1684-snap-gene-0.10, maker-scaffold13705-augustus-gene-0.10, maker-scaffold8411-snap-gene-0.20, snap_masked-scaffold10721-abinit-gene-0.12, maker-scaffold5804-augustus-gene-0.48, snap_masked-scaffold4798-abinit-gene-2.30, maker-scaffold4076-augustus-gene-0.39, maker-scaffold6221-augustus-gene-0.32, maker-scaffold3709-augustus-gene-0.7, maker-scaffold3716-snap-gene-1.36, maker-scaffold2369-augustus-gene-0.39, maker-scaffold7292-augustus-gene-0.30, maker-scaffold4814-snap-gene-1.23, augustus_masked-scaffold2380-abinit-gene-0.9, augustus_masked-scaffold880-abinit-gene-3.1,
maker-scaffold8249-snap-gene-0.21, snap_masked-scaffold5434-abinit-gene-0.13, maker-scaffold6082-snap-gene-0.11, maker-scaffold7713-augustus-gene-0.24, maker-scaffold3727-snap-gene-2.17, maker-scaffold3818-augustus-gene-0.29, maker-scaffold1044-augustus-gene-1.37, snap_masked-scaffold955-abinit-gene-2.20, maker-scaffold1104-snap-gene-0.53, augustus_masked-scaffold538-abinit-gene-0.1, maker-scaffold1391-snap-gene-0.33, augustus_masked-scaffold2754-abinit-gene-1.1, maker-scaffold13241-snap-gene-0.26, maker-scaffold7198-snap-gene-0.11, snap_masked-scaffold5567-abinit-gene-2.14, maker-scaffold13703-augustus-gene-0.8, maker-scaffold1913-snap-gene-0.46, maker-scaffold5332-augustus-gene-0.27, augustus_masked-scaffold7408-abinit-gene-0.12, maker-scaffold520-augustus-gene-2.39, maker-scaffold325-augustus-gene-0.20, maker-scaffold130-snap-gene-0.32, maker-scaffold12869-augustus-gene-0.14, maker-scaffold786-augustus-gene-2.18, augustus_masked-scaffold7317-abinit-gene-0.1,
snap_masked-scaffold20501-abinit-gene-0.1, maker-scaffold179-augustus-gene-0.15, maker-scaffold7587-snap-gene-1.34, snap_masked-scaffold3345-abinit-gene-0.24, maker-scaffold3202-snap-gene-0.11, maker-scaffold10156-snap-gene-0.3, maker-scaffold8012-snap-gene-1.48, augustus_masked-scaffold6812-abinit-gene-1.7, maker-scaffold7057-augustus-gene-0.27, maker-scaffold2730-snap-gene-0.37, maker-scaffold3349-snap-gene-0.40, maker-scaffold1153-augustus-gene-0.24, snap_masked-scaffold269-abinit-gene-1.12, maker-scaffold202-augustus-gene-3.31, augustus_masked-scaffold2372-abinit-gene-1.11, snap_masked-scaffold8062-abinit-gene-0.29, maker-scaffold10718-snap-gene-0.7, snap_masked-scaffold10219-abinit-gene-0.25, maker-scaffold6023-snap-gene-1.44, maker-scaffold1044-augustus-gene-1.39, maker-scaffold3830-augustus-gene-0.39, maker-scaffold17986-snap-gene-0.5, snap_masked-scaffold11778-abinit-gene-0.8, augustus_masked-scaffold5744-abinit-gene-0.5, maker-scaffold2994-augustus-gene-0.28,
maker-scaffold7878-augustus-gene-0.44, maker-scaffold7260-augustus-gene-0.19, maker-scaffold6023-snap-gene-1.38, maker-scaffold3706-augustus-gene-0.30, maker-scaffold3344-snap-gene-0.44, augustus_masked-scaffold2530-abinit-gene-1.2, maker-scaffold806-augustus-gene-1.37, maker-scaffold7833-snap-gene-0.29, augustus_masked-scaffold6180-abinit-gene-0.10, snap_masked-scaffold4116-abinit-gene-1.27, maker-scaffold4589-augustus-gene-2.17, augustus_masked-scaffold3958-abinit-gene-0.1, maker-scaffold2432-augustus-gene-0.27, augustus_masked-scaffold3286-abinit-gene-0.3, maker-scaffold4660-augustus-gene-0.18, maker-scaffold48-augustus-gene-3.48, augustus_masked-scaffold304-abinit-gene-3.3, maker-scaffold1697-snap-gene-2.49, maker-scaffold973-augustus-gene-2.23, maker-scaffold7027-augustus-gene-0.27, maker-scaffold118-augustus-gene-2.33, maker-scaffold1073-augustus-gene-1.36, maker-scaffold529-snap-gene-1.19, maker-scaffold6042-augustus-gene-0.31, maker-scaffold3456-augustus-gene-0.19,
snap_masked-scaffold1101-abinit-gene-1.34, maker-scaffold15942-augustus-gene-0.17, maker-scaffold9716-snap-gene-0.21, maker-scaffold6245-augustus-gene-1.21, maker-scaffold1524-augustus-gene-0.33, maker-scaffold5214-snap-gene-1.43, maker-scaffold12730-snap-gene-0.0, maker-scaffold1119-augustus-gene-0.35, maker-scaffold18-snap-gene-0.30, maker-scaffold5372-augustus-gene-0.26, maker-scaffold5657-snap-gene-0.22, maker-scaffold3483-augustus-gene-0.31, maker-scaffold105-augustus-gene-3.49, maker-scaffold3400-snap-gene-2.40, maker-scaffold6656-augustus-gene-0.12, maker-scaffold960-augustus-gene-0.22, maker-scaffold474-augustus-gene-1.31, augustus_masked-scaffold4032-abinit-gene-0.6, maker-scaffold1903-snap-gene-0.23, maker-scaffold235-augustus-gene-0.34, maker-scaffold630-snap-gene-0.38, maker-scaffold738-snap-gene-2.58, maker-scaffold7773-snap-gene-0.34, augustus_masked-scaffold1261-abinit-gene-1.3, maker-scaffold3180-snap-gene-1.37,
maker-scaffold906-augustus-gene-0.36, maker-scaffold9094-snap-gene-0.8, maker-scaffold4159-augustus-gene-1.21, maker-scaffold15171-snap-gene-0.23, snap_masked-scaffold2296-abinit-gene-0.18, maker-scaffold2444-snap-gene-1.45, maker-scaffold3108-augustus-gene-0.30, maker-scaffold1180-augustus-gene-0.39, maker-scaffold2636-augustus-gene-2.38, maker-scaffold4037-snap-gene-3.36, maker-scaffold609-snap-gene-0.30, maker-scaffold2678-snap-gene-2.33, maker-scaffold1293-snap-gene-1.36, maker-scaffold6476-augustus-gene-0.30, maker-scaffold9516-snap-gene-0.61, maker-scaffold4070-augustus-gene-0.18, maker-scaffold3825-snap-gene-0.14, maker-scaffold6152-snap-gene-0.33, maker-scaffold5841-augustus-gene-2.37, maker-scaffold12999-augustus-gene-0.19, maker-scaffold610-snap-gene-0.52, snap_masked-scaffold1802-abinit-gene-0.13, augustus_masked-scaffold42-abinit-gene-0.8, augustus_masked-scaffold3722-abinit-gene-0.7, snap_masked-scaffold882-abinit-gene-1.36,
maker-scaffold2936-augustus-gene-1.38, maker-scaffold16122-snap-gene-0.18, augustus_masked-scaffold4970-abinit-gene-0.10, maker-scaffold7922-snap-gene-0.48, maker-scaffold590-snap-gene-0.46, augustus_masked-scaffold2031-abinit-gene-0.5, snap_masked-scaffold4829-abinit-gene-1.11, maker-scaffold2244-augustus-gene-2.29, snap_masked-scaffold1201-abinit-gene-2.21, snap_masked-scaffold1697-abinit-gene-1.19, maker-scaffold6040-augustus-gene-1.32, maker-scaffold3460-snap-gene-1.30, maker-scaffold7057-augustus-gene-0.28, maker-scaffold2074-snap-gene-2.47, maker-scaffold1825-snap-gene-0.30, maker-scaffold8942-augustus-gene-0.12, maker-scaffold3287-snap-gene-1.17, maker-scaffold237-snap-gene-1.12, maker-scaffold9750-snap-gene-0.53, maker-scaffold904-augustus-gene-1.43, maker-scaffold7028-snap-gene-0.42, maker-scaffold7636-snap-gene-0.26, maker-scaffold7598-snap-gene-1.17, maker-scaffold5682-snap-gene-0.54, maker-scaffold763-snap-gene-0.31,
maker-scaffold4893-augustus-gene-0.31, maker-scaffold3159-snap-gene-2.24, augustus_masked-scaffold7401-abinit-gene-0.5, maker-scaffold82-snap-gene-1.28, maker-scaffold5493-augustus-gene-0.28, maker-scaffold9182-snap-gene-0.45, maker-scaffold3560-augustus-gene-0.43, maker-scaffold5501-snap-gene-0.11, maker-scaffold686-augustus-gene-0.43, maker-scaffold4805-snap-gene-0.55, snap_masked-scaffold8123-abinit-gene-0.24, maker-scaffold2045-snap-gene-1.33, maker-scaffold5417-augustus-gene-0.30, maker-scaffold4373-snap-gene-1.25, snap_masked-scaffold8780-abinit-gene-0.15, augustus_masked-scaffold10865-abinit-gene-0.1, maker-scaffold6774-augustus-gene-1.30, maker-scaffold5525-augustus-gene-0.18, snap_masked-scaffold4090-abinit-gene-0.9, maker-scaffold933-augustus-gene-0.35, maker-scaffold6599-augustus-gene-0.15, snap_masked-scaffold6192-abinit-gene-0.20, maker-scaffold1171-augustus-gene-1.31, maker-scaffold2788-snap-gene-0.44, maker-scaffold8129-augustus-gene-0.16,
augustus_masked-scaffold2175-abinit-gene-0.0, maker-scaffold3600-snap-gene-0.11, maker-scaffold1325-augustus-gene-1.46, maker-scaffold4812-augustus-gene-0.33, maker-scaffold2406-augustus-gene-0.16, maker-scaffold172-augustus-gene-1.16, maker-scaffold4914-augustus-gene-0.13, maker-scaffold5973-snap-gene-1.18, maker-scaffold3134-snap-gene-0.33, maker-scaffold7587-snap-gene-1.33, maker-scaffold628-snap-gene-1.66, maker-scaffold2923-augustus-gene-1.33, maker-scaffold8756-snap-gene-0.17, maker-scaffold5194-augustus-gene-0.21, maker-scaffold48-augustus-gene-1.46, augustus_masked-scaffold3423-abinit-gene-0.13, maker-scaffold7496-snap-gene-0.14, maker-scaffold5391-augustus-gene-0.15, snap_masked-scaffold5913-abinit-gene-1.23, maker-scaffold3990-snap-gene-0.29, maker-scaffold5912-snap-gene-0.48, maker-scaffold203-snap-gene-1.35, maker-scaffold6361-snap-gene-1.7, maker-scaffold18950-augustus-gene-0.4, maker-scaffold9457-snap-gene-0.7,
maker-scaffold6137-augustus-gene-0.29, maker-scaffold6231-snap-gene-0.35, snap_masked-scaffold10043-abinit-gene-0.4, maker-scaffold390-augustus-gene-2.50, maker-scaffold2717-augustus-gene-0.38, maker-scaffold5498-augustus-gene-0.25, maker-scaffold8596-augustus-gene-0.42, maker-scaffold711-augustus-gene-0.33, maker-scaffold4952-augustus-gene-0.38, augustus_masked-scaffold5373-abinit-gene-1.8, snap_masked-scaffold2738-abinit-gene-0.29, maker-scaffold3652-snap-gene-0.49, snap_masked-scaffold4982-abinit-gene-0.36, augustus_masked-scaffold3971-abinit-gene-0.11, maker-scaffold7005-augustus-gene-0.35, maker-scaffold3211-augustus-gene-1.49, maker-scaffold6918-augustus-gene-0.25, maker-scaffold812-augustus-gene-1.39, maker-scaffold2799-snap-gene-0.25, maker-scaffold297-snap-gene-1.45, maker-scaffold4977-snap-gene-0.31, maker-scaffold974-snap-gene-0.52, maker-scaffold2169-snap-gene-1.36, maker-scaffold3513-augustus-gene-0.24, maker-scaffold1153-augustus-gene-0.25,
maker-scaffold2099-augustus-gene-0.22, maker-scaffold5486-snap-gene-0.39, maker-scaffold10663-augustus-gene-0.27, maker-scaffold2393-snap-gene-0.34, maker-scaffold2865-snap-gene-0.38, snap_masked-scaffold3816-abinit-gene-0.18, maker-scaffold9972-snap-gene-0.50, maker-scaffold3215-snap-gene-0.39, maker-scaffold1733-augustus-gene-0.23, maker-scaffold2042-snap-gene-1.42, maker-scaffold630-augustus-gene-0.33, maker-scaffold1240-snap-gene-1.53, maker-scaffold8333-snap-gene-0.21, maker-scaffold558-snap-gene-0.24, maker-scaffold4327-snap-gene-0.58, maker-scaffold2905-augustus-gene-0.29, maker-scaffold643-augustus-gene-1.34, augustus_masked-scaffold11-abinit-gene-2.5, maker-scaffold9832-augustus-gene-0.3, maker-scaffold5866-augustus-gene-0.34, maker-scaffold5832-snap-gene-0.23, maker-scaffold48-snap-gene-1.53, maker-scaffold6459-snap-gene-0.32, maker-scaffold10916-snap-gene-0.47, maker-scaffold4208-snap-gene-0.40,
maker-scaffold7233-augustus-gene-0.4, augustus_masked-scaffold20862-abinit-gene-0.0, maker-scaffold364-snap-gene-1.40, maker-scaffold6852-augustus-gene-0.27, maker-scaffold3430-snap-gene-1.68, maker-scaffold1388-snap-gene-0.26, maker-scaffold2098-augustus-gene-0.26, maker-scaffold3244-snap-gene-1.40, maker-scaffold2080-augustus-gene-0.15, snap_masked-scaffold346-abinit-gene-2.24, maker-scaffold2874-augustus-gene-0.13, snap_masked-scaffold3007-abinit-gene-1.24, maker-scaffold9972-augustus-gene-0.43, maker-scaffold1514-augustus-gene-0.34, maker-scaffold610-augustus-gene-1.43, maker-scaffold2506-augustus-gene-0.31, maker-scaffold1064-snap-gene-1.41, maker-scaffold5498-augustus-gene-1.29, maker-scaffold8259-snap-gene-0.29, maker-scaffold826-snap-gene-1.17, maker-scaffold2326-augustus-gene-1.47, maker-scaffold4595-snap-gene-1.36, maker-scaffold5731-augustus-gene-0.39, maker-scaffold3244-augustus-gene-0.27, maker-scaffold212-snap-gene-1.35,
maker-scaffold5581-augustus-gene-0.18, maker-scaffold2269-snap-gene-0.6, maker-scaffold128-augustus-gene-0.36, maker-scaffold1329-snap-gene-0.37, augustus_masked-scaffold8800-abinit-gene-1.4, maker-scaffold5440-augustus-gene-0.26, maker-scaffold3487-augustus-gene-1.35, maker-scaffold1550-augustus-gene-1.16, snap_masked-scaffold2400-abinit-gene-0.27, maker-scaffold4293-augustus-gene-0.25, augustus_masked-scaffold2422-abinit-gene-1.3, augustus_masked-scaffold7400-abinit-gene-0.2, snap_masked-scaffold1603-abinit-gene-0.23, maker-scaffold7669-augustus-gene-0.16, maker-scaffold10541-snap-gene-0.12, augustus_masked-scaffold1064-abinit-gene-0.3, maker-scaffold9320-snap-gene-0.36, maker-scaffold1083-snap-gene-2.33, maker-scaffold5140-augustus-gene-0.25, maker-scaffold6727-augustus-gene-0.24, augustus_masked-scaffold1326-abinit-gene-0.2, maker-scaffold9237-augustus-gene-0.33, maker-scaffold1180-augustus-gene-0.41, maker-scaffold1767-snap-gene-0.34, maker-scaffold165-snap-gene-1.44,
snap_masked-scaffold4542-abinit-gene-0.5, maker-scaffold746-snap-gene-0.55, maker-scaffold7182-snap-gene-0.16, augustus_masked-scaffold116-abinit-gene-0.11, maker-scaffold2278-snap-gene-1.15, maker-scaffold5202-snap-gene-0.57, maker-scaffold6599-snap-gene-0.20, maker-scaffold1272-augustus-gene-1.34, maker-scaffold10599-augustus-gene-0.8, maker-scaffold233-augustus-gene-2.25, maker-scaffold4332-augustus-gene-0.39, maker-scaffold53-augustus-gene-1.15, maker-scaffold1906-augustus-gene-2.38, maker-scaffold5995-snap-gene-1.44, augustus_masked-scaffold243-abinit-gene-1.5, maker-scaffold1148-augustus-gene-0.12, maker-scaffold3771-snap-gene-0.51, maker-scaffold4013-snap-gene-0.39, snap_masked-scaffold7126-abinit-gene-0.31, maker-scaffold10178-snap-gene-0.22, maker-scaffold17007-snap-gene-0.34, maker-scaffold2904-augustus-gene-0.45, maker-scaffold1758-augustus-gene-0.21, maker-scaffold5001-augustus-gene-0.20, maker-scaffold20-augustus-gene-2.28,
maker-scaffold2640-augustus-gene-1.41, maker-scaffold10479-snap-gene-0.5, maker-scaffold791-snap-gene-0.26, maker-scaffold3541-augustus-gene-0.39, snap_masked-scaffold2371-abinit-gene-0.25, maker-scaffold2659-snap-gene-1.37, maker-scaffold4536-snap-gene-0.22, maker-scaffold4983-augustus-gene-0.27, maker-scaffold2678-snap-gene-0.40, maker-scaffold231-augustus-gene-0.28, maker-scaffold430-augustus-gene-0.40, maker-scaffold282-augustus-gene-1.36, maker-scaffold6672-augustus-gene-0.27, maker-scaffold2742-augustus-gene-0.25, maker-scaffold5322-augustus-gene-1.45, snap_masked-scaffold1218-abinit-gene-0.11, maker-scaffold2025-snap-gene-0.33, maker-scaffold6798-augustus-gene-0.7, maker-scaffold1979-snap-gene-1.28, augustus_masked-scaffold5799-abinit-gene-0.3, snap_masked-scaffold9501-abinit-gene-0.8, maker-scaffold8404-augustus-gene-0.35, maker-scaffold8772-augustus-gene-0.17, snap_masked-scaffold1146-abinit-gene-1.18, maker-scaffold1118-augustus-gene-2.30,
augustus_masked-scaffold2557-abinit-gene-1.1, maker-scaffold948-augustus-gene-0.15, maker-scaffold4271-augustus-gene-0.23, snap_masked-scaffold282-abinit-gene-1.21, maker-scaffold6535-snap-gene-0.26, maker-scaffold474-augustus-gene-0.35, maker-scaffold233-augustus-gene-2.24, augustus_masked-scaffold462-abinit-gene-3.12, maker-scaffold14061-augustus-gene-0.5, maker-scaffold14083-augustus-gene-0.10, maker-scaffold5757-snap-gene-0.43, maker-scaffold1702-augustus-gene-0.34, maker-scaffold4253-augustus-gene-0.37, snap_masked-scaffold10966-abinit-gene-0.10, maker-scaffold8213-augustus-gene-0.35, maker-scaffold2243-augustus-gene-0.23, maker-scaffold13303-snap-gene-0.7, snap_masked-scaffold1980-abinit-gene-1.12, maker-scaffold6334-snap-gene-0.20, augustus_masked-scaffold6040-abinit-gene-0.0, maker-scaffold2136-augustus-gene-0.32, maker-scaffold2695-augustus-gene-0.31, maker-scaffold5345-augustus-gene-0.31, snap_masked-scaffold1171-abinit-gene-1.19, maker-scaffold7700-snap-gene-0.35

Regulon: maker-scaffold1376-augustus-gene-1.33 targets
